Myo-inositol biosynthesis in Fusarium ambrosium

Class: Polyol metabolism. Proteins placed by automatic annotation (unreviewed entries).

Sub-pathway: myo-inositol from D-glucose 6-phosphate
Step 1 of 2: inositol-3-phosphate synthase (EC 5.5.1.4). Genes: CDV31_006627 (A0A428UBU4)
  D-glucose 6-phosphate = 1D-myo-inositol 3-phosphate [RHEA:10716]
Step 2 of 2: inositol-phosphate phosphatase (EC 3.1.3.25). Genes: CDV31_014336 (A0A428SX70), CDV31_013552 (A0A428T2E3), CDV31_000729 (A0A428V1T1)
  a myo-inositol phosphate + H2O = myo-inositol + phosphate [RHEA:24056]
